# Non-homologous end-joining - Streptomyces californicus
KEGG pathway scal03450
Organism: Streptomyces californicus (Prokaryotes > Bacteria > Actinomycetota > Streptomyces)
Genes are placed on KEGG's reference pathway by orthology. The organism may not use every step.
Only part of this genome's gene assignments is listed here.
Class: Genetic Information Processing > Replication and repair

Genes
  ligD (I6J39_24765): non-homologous end-joining DNA ligase [K01971; EC 6.5.1.1]
  I6J39_34290: ATP-dependent DNA ligase [K01971; EC 6.5.1.1]
